Organism: Beta vulgaris subsp. vulgaris
Source: MapMan bin assignment (MapMan store resource 534)

Complex (6):
bv2_047600_uhic bv4_089040_okwg bv8_190730_noee bv1_021010_dyhz bv2_033010_pnos bv5_114540_xkts

Complex (18):
alg63288.1, alg63289.1, alg63298.1, alg63308.1, alg63338.1, bv3_065490_nptx, bv4_075220_usks, bv4_087000_zjqt, bv4_096780_know, bv6_132600_isrd, bv6_139980_qgth, bv7_166490_qiwa, bv7_168100_tunx, bv7_176760_ahon, bv7_180290_huja, bv9_214300_nfsx, bv9_221000_fyok, bv_019610_hjud

Assembly and maintenance (9):
alg63290.1, alg63299.1, bv1_017500_wtdt, bv4_071520_ztpt, bv4_075250_sajf, bv4_080040_qyih, bv6_140250_uuzg, bv7_180640_paif, bv8_195930_sasq

MapMan bin: Photosynthesis > photophosphorylation > photosystem I
Identifier: 1.1.4
Parent bin: Photosynthesis > photophosphorylation
Child terms with annotated genes: Photosynthesis > photophosphorylation > photosystem I > LHC-I complex (6); Photosynthesis > photophosphorylation > photosystem I > PS-I complex (18); Photosynthesis > photophosphorylation > photosystem I > assembly and maintenance (9)
